Pyrimidine salvage in Secundilactobacillus malefermentans CBA3618

Genome GCF_008033155.1 (Bacilli); 9 of 11 orthologous groups present.

- SsnA, Cytosine deaminase (COG0402; EC 3.5.4.1): FGL90_RS05970 (WP_147657313.1, 411 aa)
  cytosine + H2O + H(+) = uracil + NH4(+)
- Upp, Uracil phosphoribosyltransferase (COG0035; EC 2.4.2.9): FGL90_RS08115 (WP_147657648.1, 209 aa)
  UMP + diphosphate = 5-phospho-alpha-D-ribose 1-diphosphate + uracil
- PyrR, Uracil phosphoribosyltransferase (COG2065; EC 2.4.2.9): FGL90_RS09445 (WP_010619826.1, 178 aa)
  UMP + diphosphate = 5-phospho-alpha-D-ribose 1-diphosphate + uracil
- Udk, Uridine kinase (COG0572; EC 2.7.1.48): FGL90_RS00080 (WP_010619936.1, 225 aa)
  (1) uridine + ATP = UMP + ADP + H(+). (2) cytidine + ATP = CMP + ADP + H(+)
- DeoA, Thymidine phosphorylase (COG0213; EC 2.4.2.4): FGL90_RS01510 (WP_147656582.1, 432 aa)
  thymidine + phosphate = 2-deoxy-alpha-D-ribose 1-phosphate + thymine
- NrdB, Ribonucleotide reductase beta subunit (COG0208; EC 1.17.4.1): FGL90_RS07360 (WP_010620528.1, 325 aa)
  a 2'-deoxyribonucleoside 5'-diphosphate + [thioredoxin]-disulfide + H2O = a ribonucleoside 5'-diphosphate + [thioredoxin]-dithiol
- NrdA, Ribonucleotide reductase alpha subunit (COG0209; EC 1.17.4.1): FGL90_RS07365 (WP_147657556.1, 721 aa)
  a 2'-deoxyribonucleoside 5'-diphosphate + [thioredoxin]-disulfide + H2O = a ribonucleoside 5'-diphosphate + [thioredoxin]-dithiol
- Tdk, Thymidine kinase (COG1435; EC 2.7.1.21): FGL90_RS08090 (WP_010620637.1, 194 aa)
  thymidine + ATP = dTMP + ADP + H(+)
- URH1, Pyrimidine-specific ribonucleoside hydrolase (COG1957; EC 3.2.2.8): FGL90_RS02650 (WP_147656735.1, 319 aa), FGL90_RS05755 (WP_010620327.1, 313 aa), FGL90_RS06225 (WP_010620236.1, 304 aa)
  a pyrimidine ribonucleoside + H2O = a pyrimidine nucleobase + D-ribose
Not found in this genome: Cdd (COG0295), Udp (COG2820)
